Pentose and glucuronate interconversion in Dickeya chrysanthemi Ech1591

Class: Carbohydrate metabolism. Proteins placed by automatic annotation (unreviewed entries).

Member: glucuronate isomerase (EC 5.3.1.12). Genes: uxaC (Dd1591_3511, C6CKF6)
  D-glucuronate = D-fructuronate [RHEA:13049]
  aldehydo-D-galacturonate = keto-D-tagaturonate [RHEA:27702]
Member: tagaturonate reductase (EC 1.1.1.58). Genes: uxaB (Dd1591_3510, C6CKF5)
  D-altronate + NAD(+) = keto-D-tagaturonate + NADH + H(+) [RHEA:17813]
Member: mannonate dehydratase (EC 4.2.1.8). Genes: uxuA (Dd1591_4112, C6CQ31)
  D-mannonate = 2-dehydro-3-deoxy-D-gluconate + H2O [RHEA:20097]
